Organism: Glycine max
Source: MapMan bin assignment (PLAZA 5.0)

Genes assigned to this bin (5):
- Glyma.05G176167
- Glyma.05G176233
- LOC100808598 (RNA cytosine-C(5)-methyltransferase NSUN2)
- Glyma.18G015632
- LOC100808859 (RNA cytosine-C(5)-methyltransferase NSUN2)

MapMan bin: RNA processing > RNA modification > tRNA methylation > tRNA cytidine-methyltransferase (TRM4)
Identifier: 16.5.7.9
Parent bin: RNA processing > RNA modification > tRNA methylation
